Protoheme biosynthesis in Parvibaculum sedimenti

Class: Porphyrin-containing compound metabolism. Proteins placed by automatic annotation (unreviewed entries).

Sub-pathway: protoheme from protoporphyrin-IX
Step 1 of 1: protoporphyrin ferrochelatase (EC 4.98.1.1); coproporphyrin ferrochelatase (EC 4.99.1.9). Genes: hemH (F2P47_16970, A0A6N6VCP6)
  heme b + 2 H(+) = protoporphyrin IX + Fe(2+) [RHEA:22584]
  Fe-coproporphyrin III + 2 H(+) = coproporphyrin III + Fe(2+) [RHEA:49572]
